A KEGG organism pathway
Organism: Drosophila yakuba (Eukaryotes > Animals > Insects > Diptera)
Derived from the reference map by orthology, which does not show that the pathway is active here.

Reaction sequence 1 (genes listed for only part of it):
1. Heparan sulfate <=> (GlcA)2 (GlcN)1 (GlcNAc)1 (LIdoA)1 (S)4. Reaction R07811. No gene is listed for this step.
2. (GlcA)2 (GlcN)1 (GlcNAc)1 (LIdoA)1 (S)4 => (GlcA)2 (GlcN)1 (GlcNAc)1 (LIdoA)1 (S)3. G13034 + H2O <=> G13035 + Sulfate (R07812, EC 3.1.6.13). Catalysed by iduronate 2-sulfatase: Dyak_GE21364.
3. (GlcA)2 (GlcN)1 (GlcNAc)1 (LIdoA)1 (S)3 => (GlcA)2 (GlcN)1 (GlcNAc)1 (S)3. G13035 + H2O <=> G13036 + L-Iduronic acid (R07813, EC 3.2.1.76). Catalysed by L-iduronidase: Dyak_GE13010.
4. (GlcA)2 (GlcN)1 (GlcNAc)1 (S)3 => (GlcA)2 (GlcN)1 (GlcNAc)1 (S)2. G13036 + H2O <=> G13037 + Sulfate (R07814, EC 3.10.1.1). Catalysed by N-sulfoglucosamine sulfohydrolase: Dyak_GE25163.
5. (GlcA)2 (GlcN)1 (GlcNAc)1 (S)2 => (GlcA)2 (GlcNAc)2 (S)2. Acetyl-CoA + G13037 <=> CoA + G13038 (R07815, EC 2.3.1.78). Catalysed by heparan-alpha-glucosaminide N-acetyltransferase: Dyak_GE16376.
6. (GlcA)2 (GlcNAc)2 (S)2 => (GlcA)2 (GlcNAc)1 (S)2. G13038 + H2O <=> G13039 + N-Acetyl-D-glucosamine (R07816, EC 3.2.1.50). Catalysed by alpha-N-acetylglucosaminidase: Dyak_GE10991.
7. (GlcA)2 (GlcNAc)1 (S)2 => (GlcA)2 (GlcNAc)1 (S)1. Reaction R07817. No gene is listed for this step.
8. (GlcA)2 (GlcNAc)1 (S)1 => (GlcA)1 (GlcNAc)1 (S)1. G13040 + H2O <=> G09660 + D-Glucuronate (R07818, EC 3.2.1.31). Catalysed by beta-glucuronidase: Dyak_GE13860, Dyak_GE23298.
9. (GlcA)1 (GlcNAc)1 (S)1 => (GlcA)1 (GlcNAc)1. G09660 + H2O <=> G02632 + Sulfate (R07819, EC 3.1.6.14). Catalysed by N-acetylglucosamine-6-sulfatase: Dyak_GE13365.

Reaction sequence 2 (genes listed for only part of it):
1. Keratan sulfate => (Gal)2 (GlcNAc)2 (S)3. Reaction R07805. No gene is listed for this step.
2. (Gal)2 (GlcNAc)2 (S)3 => (Gal)2 (GlcNAc)2 (S)2. Reaction R07806. No gene is listed for this step.
3. (Gal)2 (GlcNAc)2 (S)2 => (Gal)1 (GlcNAc)2 (S)2. G01977 + H2O <=> G13073 + D-Galactose (R07807, EC 3.2.1.23). Catalysed by beta-galactosidase: Dyak_GE18961, Dyak_GE26154.
4. (Gal)1 (GlcNAc)2 (S)2 => (Gal)1 (GlcNAc)2 (S)1. G13073 + H2O <=> G13074 + Sulfate (R07808, EC 3.1.6.14). Catalysed by N-acetylglucosamine-6-sulfatase: Dyak_GE13365.
5. (Gal)1 (GlcNAc)2 (S)1 => (Gal)1 (GlcNAc)1 (S)1. G13074 + H2O <=> G01391 + N-Acetyl-D-glucosamine (R07809, EC 3.2.1.52). Catalysed by hexosaminidase: Dyak_GE15800, Dyak_GE21437.
  Alternative to steps 4-5: (Gal)1 (GlcNAc)2 (S)2 => (Gal)1 (GlcNAc)1 (S)1. G13073 + H2O <=> G01391 + N-Acetyl-D-glucosamine 6-sulfate (R07810, EC 3.2.1.52). Catalysed by hexosaminidase: Dyak_GE15800, Dyak_GE21437.

Reaction sequence 3 (genes listed for only part of it):
1. Dermatan sulfate => (GalNAc)2 (GlcA)1 (LIdoA)1 (S)3. Reaction R07820. No gene is listed for this step.
2. (GalNAc)2 (GlcA)1 (LIdoA)1 (S)3 => (GalNAc)2 (GlcA)1 (LIdoA)1 (S)2. G13041 + H2O <=> G13042 + Sulfate (R07821, EC 3.1.6.13). Catalysed by iduronate 2-sulfatase: Dyak_GE21364.
3. (GalNAc)2 (GlcA)1 (LIdoA)1 (S)2 => (GalNAc)2 (GlcA)1 (S)2. G13042 + H2O <=> G12336 + L-Iduronic acid (R07822, EC 3.2.1.76). Catalysed by L-iduronidase: Dyak_GE13010.
4. (GalNAc)2 (GlcA)1 (S)2 => (GalNAc)2 (GlcA)1 (S)1. G12336 + H2O <=> G13043 + Sulfate (R07823, EC 3.1.6.12). Catalysed by arylsulfatase B: Dyak_GE19935.
5. (GalNAc)2 (GlcA)1 (S)1 => DWA-2. Reaction R07824. No gene is listed for this step.

Further reactions:
  (GlcA)2 (GlcNAc)2 => (GlcA)1 (GlcNAc)2. G00526 + H2O <=> G00711 + D-Glucuronate (R10830, EC 3.2.1.31). Catalysed by beta-glucuronidase: Dyak_GE13860, Dyak_GE23298.

The pathway described above: Glycosaminoglycan degradation - Drosophila yakuba
KEGG pathway dya00531
Class: Metabolism > Glycan biosynthesis and metabolism
